Cell cycle organisation > germline development > gamete fusion
Ananas comosus, MapMan bin assignment (PLAZA 5.0)

Identifier: 13.7.2
Parent bin: Cell cycle organisation > germline development
Child terms with annotated genes: Cell cycle organisation > germline development > gamete fusion > gamete membrane fusogen (HAP2) (1); Cell cycle organisation > germline development > gamete fusion > gamete fusion factor (DMP8-9) (1); Cell cycle organisation > germline development > gamete fusion > gamete adhesion factor (GEX2) (1); Cell cycle organisation > germline development > gamete fusion > gamete interaction factor (EC1) (7)

Cell cycle organisation > germline development > gamete fusion > gamete membrane fusogen (HAP2) (1):
- Aco013817

Cell cycle organisation > germline development > gamete fusion > gamete fusion factor (DMP8-9) (1):
- LOC109706844 (uncharacterized LOC109706844)

Cell cycle organisation > germline development > gamete fusion > gamete adhesion factor (GEX2) (1):
- LOC109711514 (protein GAMETE EXPRESSED 2)

Cell cycle organisation > germline development > gamete fusion > gamete interaction factor (EC1) (7):
- Aco029478
- LOC109714698 (egg cell-secreted protein 1.4-like)
- Aco027578
- Aco024977
- LOC109720737 (egg cell-secreted protein 1.4-like)
- Aco024757
- Aco003193
